Phospholipid biosynthesis in Cylindrospermopsis raciborskii N8

Genome GCF_018139025.1 (Cyanobacteriota); 4 of 8 orthologous groups present.

- PlsC, 1-acyl-sn-glycerol-3-phosphate acyltransferase (COG0204; EC 2.3.1.51): J9B92_RS01995 (WP_006276023.1, 255 aa), J9B92_RS10535 (WP_057178936.1, 212 aa), J9B92_RS15755 (WP_006275811.1, 279 aa)
  a 1-acyl-sn-glycero-3-phosphate + an acyl-CoA = a 1,2-diacyl-sn-glycero-3-phosphate + CoA
- CdsA, CDP-diglyceride synthetase (COG0575; EC 2.7.7.41): J9B92_RS10505 (WP_057178941.1, 292 aa)
  a 1,2-diacyl-sn-glycero-3-phosphate + CTP + H(+) = a CDP-1,2-diacyl-sn-glycerol + diphosphate
- Cls, Phosphatidylserine/phosphatidylglycerophosphate/cardiolipin synthase (COG1502; EC 2.7.8.8): J9B92_RS04310 (WP_057178776.1, 477 aa), J9B92_RS14950 (WP_211941916.1, 602 aa)
  a CDP-1,2-diacyl-sn-glycerol + L-serine = a 1,2-diacyl-sn-glycero-3-phospho-L-serine + CMP + H(+)
- PgsA, Phosphatidylglycerophosphate synthase (COG0558; EC 2.7.8.5): J9B92_RS02710 (WP_211942447.1, 173 aa)
  a CDP-1,2-diacyl-sn-glycerol + sn-glycerol 3-phosphate = a 1,2-diacyl-sn-glycero-3-phospho-(1'-sn-glycero-3'-phosphate) + CMP + H(+)
Not found in this genome: PlsB (COG2937), Psd (COG0688), PgpA (COG1267), PgpB (COG0671)
